Organism: Homo sapiens

Components:
- ZGRF1 (5'-3' DNA helicase ZGRF1, UniProt Q86YA3)
- PPP2R3C (Serine/threonine-protein phosphatase 2A regulatory subunit B'' subunit gamma, UniProt Q969Q6)

hu.MAP: huMAP3_14384.1
Evidence: machine learning method evidence used in automatic assertion (ECO:0008004)

Complex: Predicted complex PPP2R3C-ZGRF1
Complex Portal accession: CPX-17830